One subsystem of AGORA2 Dorea longicatena ERR1022383, a genome-scale metabolic model of Dorea longicatena ERR1022383, version 2.01: 9 reactions and 55 genes.

- 5-amino-1-(5-phospho-D-ribosyl)imidazole + H2O → 4-Amino-5-hydroxymethyl-2-methylpyrimidine + glycolaldehyde + 0.5 O2 + phosphate in the cytosol. 4-amino-5-hydroxymethyl-2-methylpyrimidine synthetase, encoded by ERR1022383.contigs.RAST.CDS.3431 or ERR1022383.contigs.RAST.CDS.5265 or ERR1022383.contigs.RAST.CDS.4843 or ERR1022383.contigs.RAST.CDS.4514. MetaNetX MNXR80464.
- 4-Amino-5-hydroxymethyl-2-methylpyrimidine + ATP → 4-Amino-2-methyl-5-phosphomethylpyrimidine + ADP + H+ in the cytosol. hydroxymethylpyrimidine kinase (ATP) (EC 2.7.1.49), encoded by ERR1022383.contigs.RAST.CDS.14224 or ERR1022383.contigs.RAST.CDS.1687 or ERR1022383.contigs.RAST.CDS.295 or ERR1022383.contigs.RAST.CDS.4847 or ERR1022383.contigs.RAST.CDS.6119. MetaNetX MNXR2985.
- 4-Amino-2-methyl-5-phosphomethylpyrimidine + ATP → 2-Methyl-4-amino-5-hydroxymethylpyrimidine diphosphate + ADP in the cytosol. phosphomethylpyrimidine kinase (EC 2.7.4.7), encoded by ERR1022383.contigs.RAST.CDS.14224 or ERR1022383.contigs.RAST.CDS.4847 or ERR1022383.contigs.RAST.CDS.6119 or ERR1022383.contigs.RAST.CDS.1687 or ERR1022383.contigs.RAST.CDS.295. MetaNetX MNXR69768.
- 2-Methyl-4-amino-5-hydroxymethylpyrimidine diphosphate + 4-Methyl-5-(2-phosphoethyl)-thiazole + H+ → Diphosphate + Thiamin monophosphate in the cytosol. thiamine-phosphate diphosphorylase (EC 2.5.1.3), encoded by ERR1022383.contigs.RAST.CDS.1685 or ERR1022383.contigs.RAST.CDS.6809 or ERR1022383.contigs.RAST.CDS.14223 or ERR1022383.contigs.RAST.CDS.297 or ERR1022383.contigs.RAST.CDS.4841. MetaNetX MNXR55960.
- ATP + Thiamin monophosphate → ADP + Thiamine diphosphate in the cytosol. thiamine-phosphate kinase (EC 2.7.4.16), encoded by ERR1022383.contigs.RAST.CDS.13720 or ERR1022383.contigs.RAST.CDS.10902 or ERR1022383.contigs.RAST.CDS.9521 or ERR1022383.contigs.RAST.CDS.10412 or ERR1022383.contigs.RAST.CDS.216.
- 5-amino-1-(5-phospho-D-ribosyl)imidazole + H2O + NAD+ → 4-Amino-2-methyl-5-phosphomethylpyrimidine + 2 Formate + 3 H+ + NADH in the cytosol. 4-amino-2-methyl-5-phosphomethylpyrimidine synthetase, no gene assigned. MetaNetX MNXR68362.
- 4-Methyl-5-(2-hydroxyethyl)-thiazole + ATP → 4-Methyl-5-(2-phosphoethyl)-thiazole + ADP + H+ in the cytosol. hydroxyethylthiazole kinase (EC 2.7.1.50), encoded by ERR1022383.contigs.RAST.CDS.6810 or ERR1022383.contigs.RAST.CDS.14222 or ERR1022383.contigs.RAST.CDS.1684 or ERR1022383.contigs.RAST.CDS.298. MetaNetX MNXR2946.
- ATP + L-cysteine + 1-deoxy-D-xylulose 5-phosphate + L-tyrosine → 4-Hydroxy-benzyl alcohol + 4-Methyl-5-(2-phosphoethyl)-thiazole + L-alanine + AMP + CO2 + H2O + H+ + Diphosphate in the cytosol. thiazole phosphate synthesis, encoded by unknown gene and (ERR1022383.contigs.RAST.CDS.6319 or ERR1022383.contigs.RAST.CDS.11296 or ERR1022383.contigs.RAST.CDS.6667 or ERR1022383.contigs.RAST.CDS.9392 or ERR1022383.contigs.RAST.CDS.4842) and (ERR1022383.contigs.RAST.CDS.4845 or ERR1022383.contigs.RAST.CDS.11297 or ERR1022383.contigs.RAST.CDS.14469 or ERR1022383.contigs.RAST.CDS.6666 or ERR1022383.contigs.RAST.CDS.9393) and (ERR1022383.contigs.RAST.CDS.9394 or ERR1022383.contigs.RAST.CDS.4840 or ERR1022383.contigs.RAST.CDS.6665) and unknown gene and (ERR1022383.contigs.RAST.CDS.1249 or ERR1022383.contigs.RAST.CDS.7836 or ERR1022383.contigs.RAST.CDS.7309 or ERR1022383.contigs.RAST.CDS.7902 or ERR1022383.contigs.RAST.CDS.1670 or ERR1022383.contigs.RAST.CDS.8744 or ERR1022383.contigs.RAST.CDS.11888 or ERR1022383.contigs.RAST.CDS.432 or ERR1022383.contigs.RAST.CDS.7852 or ERR1022383.contigs.RAST.CDS.11540 or ERR1022383.contigs.RAST.CDS.11503 or ERR1022383.contigs.RAST.CDS.4074 or ERR1022383.contigs.RAST.CDS.8989 or ERR1022383.contigs.RAST.CDS.14825). MetaNetX MNXR69971.
- ATP + Thiamin → AMP + H+ + Thiamine diphosphate in the cytosol. Thiamin Pyrophosphokinase (Ec 2.7.6.2), encoded by ERR1022383.contigs.RAST.CDS.6988 or ERR1022383.contigs.RAST.CDS.5244 or ERR1022383.contigs.RAST.CDS.14190 or ERR1022383.contigs.RAST.CDS.2798 or ERR1022383.contigs.RAST.CDS.1188. KEGG R00619; MetaNetX MNXR104886.

Subsystem: Thiamine metabolism